Organism: Clostridium kluyveri DSM 555. Proteins placed by automatic annotation (unreviewed entries).

Sub-pathway: phosphatidylglycerol from CDP-diacylglycerol
Step 1 of 2: CDP-diacylglycerol--glycerol-3-phosphate 1-phosphatidyltransferase (EC 2.7.8.5). Genes: pgsA (CKL_1444, A5N855)
  a CDP-1,2-diacyl-sn-glycerol + sn-glycerol 3-phosphate = a 1,2-diacyl-sn-glycero-3-phospho-(1'-sn-glycero-3'-phosphate) + CMP + H(+) [RHEA:12593]

Pathway: phosphatidylglycerol biosynthesis (phospholipid metabolism) in Clostridium kluyveri DSM 555.
